AGORA2 Lactobacillus rhamnosus ERR2221226: Glycine, serine, alanine, and threonine metabolism
Organism: Lactobacillus rhamnosus ERR2221226
12 reactions and 12 genes.
Reactions are grouped by the subsystem they have in other AGORA2 strains.

1. aspartate kinase, irreversible (ASPKi)
   L-aspartate + ATP -> 4-Phospho-L-aspartate + ADP  (cytoplasm)
   Genes: ERR2221226.contigs.RAST.CDS.2312 or ERR2221226.contigs.RAST.CDS.354

2. aspartate-semialdehyde dehydrogenase (ASAD), EC 1.2.1.11
   L-Aspartate 4-semialdehyde + NADP+ + phosphate <-> 4-Phospho-L-aspartate + H+ + NADPH  (cytoplasm)
   Genes: ERR2221226.contigs.RAST.CDS.2314

3. glycine cleavage complex (GCCb), EC 2.1.2.10
   S-Aminomethyldihydrolipoylprotein + 5,6,7,8-Tetrahydrofolate -> Dihydrolipolprotein + 5,10-Methylenetetrahydrofolate + Ammonium  (cytoplasm)
   Genes: ERR2221226.contigs.RAST.CDS.2620 and unknown gene

4. glycine-cleavage complex (GCCc), EC 1.8.1.4
   Dihydrolipolprotein + NAD+ -> H+ + Lipoylprotein + NADH  (cytoplasm)
   Genes: (unknown gene and ERR2221226.contigs.RAST.CDS.2620) or (ERR2221226.contigs.RAST.CDS.2620 and unknown genes

5. Glycine Hydroxymethyltransferase, Reversible (GHMT2r), EC 2.1.2.1
   L-serine + 5,6,7,8-Tetrahydrofolate <-> Glycine + H2O + 5,10-Methylenetetrahydrofolate  (cytoplasm)
   Genes: ERR2221226.contigs.RAST.CDS.2601

6. glycerate dehydrogenase (GLYD), EC 1.1.1.29
   H+ + 3-hydroxypyruvate + NADH <-> D-glycerate + NAD+  (cytoplasm)
   Genes: ERR2221226.contigs.RAST.CDS.1259

7. Glycerate dehydrogenase (NADP) (GLYDy), EC 1.1.1.79, 1.1.1.81
   H+ + 3-hydroxypyruvate + NADPH <-> D-glycerate + NADP+  (cytoplasm)
   Genes: ERR2221226.contigs.RAST.CDS.1259

8. homoserine dehydrogenase (NADH) (HSDx), EC 1.1.1.3
   L-homoserine + NAD+ <-> L-Aspartate 4-semialdehyde + H+ + NADH  (cytoplasm)
   Genes: ERR2221226.contigs.RAST.CDS.353

9. homoserine dehydrogenase (NADPH) (HSDy), EC 1.1.1.3
   L-homoserine + NADP+ <-> L-Aspartate 4-semialdehyde + H+ + NADPH  (cytoplasm)
   Genes: ERR2221226.contigs.RAST.CDS.353

10. homoserine kinase (HSK), EC 2.7.1.39
   ATP + L-homoserine -> ADP + H+ + O-phosphonato-L-homoserine(2-)  (cytoplasm)
   Genes: ERR2221226.contigs.RAST.CDS.351

11. Threonine Synthase (THRS), EC 4.2.3.1
   H2O + O-phosphonato-L-homoserine(2-) -> phosphate + L-threonine  (cytoplasm)
   Genes: ERR2221226.contigs.RAST.CDS.352

12. 3-Phospho-D-glycerateNAD+ 2-oxidoreductase (PGCDr), EC 1.1.1.95
   3-Phospho-D-glycerate + NAD+ <-> 3-phosphonatooxypyruvate(3-) + H+ + NADH  (cytoplasm)
   Genes: ERR2221226.contigs.RAST.CDS.1655 or ERR2221226.contigs.RAST.CDS.2910 or ERR2221226.contigs.RAST.CDS.809

Genes: ERR2221226.contigs.RAST.CDS.2314, ERR2221226.contigs.RAST.CDS.2312, ERR2221226.contigs.RAST.CDS.354, ERR2221226.contigs.RAST.CDS.2620, ERR2221226.contigs.RAST.CDS.2601, ERR2221226.contigs.RAST.CDS.1259, ERR2221226.contigs.RAST.CDS.353, ERR2221226.contigs.RAST.CDS.351, ERR2221226.contigs.RAST.CDS.1655, ERR2221226.contigs.RAST.CDS.2910, ERR2221226.contigs.RAST.CDS.809, ERR2221226.contigs.RAST.CDS.352